# Redox homeostasis > thiol-based redox regulation > methionine sulfoxide reductase activities

Organism: Lolium perenne
Source: MapMan bin assignment (PLAZA 5.0)

Redox homeostasis > thiol-based redox regulation > methionine sulfoxide reductase activities > methionine S-enantiomer sulfoxide reductase (MsrA) (3):
- V3.Lp_chr2_0G15940
- V3.Lp_chr7_0.1G744
- V3.Lp_chr1_0G11218

Redox homeostasis > thiol-based redox regulation > methionine sulfoxide reductase activities > methionine R-enantiomer sulfoxide reductase (MsrB) (3):
- V3.Lp_chr1_0G12816
- V3.Lp_chr1_0G12858
- V3.Lp_chr4_0G18526

Identifier: 10.4.4
Parent bin: Redox homeostasis > thiol-based redox regulation
Child terms with annotated genes: Redox homeostasis > thiol-based redox regulation > methionine sulfoxide reductase activities > methionine S-enantiomer sulfoxide reductase (MsrA) (3); Redox homeostasis > thiol-based redox regulation > methionine sulfoxide reductase activities > methionine R-enantiomer sulfoxide reductase (MsrB) (3)
